Organism: Streptacidiphilus P02-A3a, genome GCF_014084105.1 (Actinomycetota); 1 of 37 orthologous groups of one pathway present.

- MltE, Lytic murein transglycosylase or regulatory protein (may contain LysM/invasin domain), includes type III secretion system proteins IagB/IpgF/YsaH (COG0741): GXP74_RS37815 (WP_182455702.1, 348 aa)
Not found in this genome: FlgN (COG3418), LcrH (COG6021), LcrQ (COG6030), SctA (COG6009), SctB (COG6010), SctD (COG6011), SctE (COG5613), SctF (COG6012), SctG (COG3126), SctI (COG6013), SctJ (COG4669), SctK (COG6014), SctL (COG1317), SctN (COG1157), SctO (COG6015), SctP (COG6016), SctQ (COG1886), SctR (COG4790), SctS (COG4794), SctT (COG4791), SctU (COG4792), SctV (COG4789), SctW (COG6017), SycN (COG6023), TyeA (COG6024), YlqH (COG2257), YopE (COG6025), YopH (COG5599), YopM (COG4886), YopP (COG6026), YopR (COG6028), YopT (COG6029), YscB (COG6020), YscE (COG6019), YscG (COG6018), YscX (COG6022)

Pathway or system: Type III secretion system.
